CDP-diacylglycerol biosynthesis in Lachancea thermotolerans CBS 6340

Class: Phospholipid metabolism. Proteins placed by automatic annotation (unreviewed entries).

Sub-pathway: CDP-diacylglycerol from sn-glycerol 3-phosphate
Step 3 of 3: phosphatidate cytidylyltransferase (EC 2.7.7.41). Genes: KLTH0C08910g (C5DEG2)
  a 1,2-diacyl-sn-glycero-3-phosphate + CTP + H(+) = a CDP-1,2-diacyl-sn-glycerol + diphosphate [RHEA:16229]

Not placed at a step:
Other members. Genes: KLTH0F02464g (C5DK80)
